DUMP biosynthesis in Amazona collaria

Class: Pyrimidine metabolism. Proteins placed by automatic annotation (unreviewed entries).

Sub-pathway: dUMP from dCTP (dUTP route)
Step 2 of 2: dUTP diphosphatase (EC 3.6.1.23). Genes: ENSACOG00000002364.1 (A0A8B9F2D1), ENSACOG00000005595.1 (A0A8B9FHT7), ENSACOG00000005819.1 (A0A8B9FKJ8), ENSACOG00000015911.1 (A0A8B9GDD9)
  dUTP + H2O = dUMP + diphosphate + H(+) [RHEA:10248]

Not placed at a step:
Other members. Genes: ENSACOG00000002626.1 (A0A8B9F2C3), ENSACOG00000005351.1 (A0A8B9FEZ6)
